Thiamine diphosphate biosynthesis in Treponema succinifaciens DSM 2489

Class: Cofactor biosynthesis. Proteins placed by automatic annotation (unreviewed entries).

Sub-pathway: 4-methyl-5-(2-phosphoethyl)-thiazole from 5-(2-hydroxyethyl)-4-methylthiazole
Step 1 of 1: hydroxyethylthiazole kinase (EC 2.7.1.50). Genes: thiM (Tresu_0809, F2NXC4)
  5-(2-hydroxyethyl)-4-methylthiazole + ATP = 4-methyl-5-(2-phosphooxyethyl)-thiazole + ADP + H(+) [RHEA:24212]

Sub-pathway: thiamine phosphate from 4-amino-2-methyl-5-diphosphomethylpyrimidine and 4-methyl-5-(2-phosphoethyl)-thiazole
Step 1 of 1: thiamine phosphate synthase (EC 2.5.1.3). Genes: thiE (Tresu_0808, F2NXC3)
  4-methyl-5-(2-phosphooxyethyl)-thiazole + 4-amino-2-methyl-5-(diphosphooxymethyl)pyrimidine + H(+) = thiamine phosphate + diphosphate [RHEA:22328]
  2-[(2R,5Z)-2-carboxy-4-methylthiazol-5(2H)-ylidene]ethyl phosphate + 4-amino-2-methyl-5-(diphosphooxymethyl)pyrimidine + 2 H(+) = thiamine phosphate + CO2 + diphosphate [RHEA:47844]
  2-(2-carboxy-4-methylthiazol-5-yl)ethyl phosphate + 4-amino-2-methyl-5-(diphosphooxymethyl)pyrimidine + 2 H(+) = thiamine phosphate + CO2 + diphosphate [RHEA:47848]

Not placed at a step:
Member: tRNA uracil 4-sulfurtransferase (EC 2.8.1.4). Genes: thiI (Tresu_1577, F2NVP0)
  [ThiI sulfur-carrier protein]-S-sulfanyl-L-cysteine + a uridine in tRNA + 2 reduced [2Fe-2S]-[ferredoxin] + ATP + H(+) = [ThiI sulfur-carrier protein]-L-cysteine + a 4-thiouridine in tRNA + 2 oxidized [2Fe-2S]-[ferredoxin] + AMP + diphosphate [RHEA:24176]
  [ThiS sulfur-carrier protein]-C-terminal Gly-Gly-AMP + S-sulfanyl-L-cysteinyl-[cysteine desulfurase] + AH2 = [ThiS sulfur-carrier protein]-C-terminal-Gly-aminoethanethioate + L-cysteinyl-[cysteine desulfurase] + A + AMP + 2 H(+) [RHEA:43340]
